Protoporphyrin-IX biosynthesis in Tanticharoenia sakaeratensis NBRC 103193

Class: Porphyrin-containing compound metabolism. Proteins placed by automatic annotation (unreviewed entries).

Sub-pathway: 5-aminolevulinate from glycine
Step 1 of 1: 5-aminolevulinate synthase (EC 2.3.1.37). Genes: Tasa_010_111 (A0A0D6MIS8)
  succinyl-CoA + glycine + H(+) = 5-aminolevulinate + CO2 + CoA [RHEA:12921]

Sub-pathway: coproporphyrinogen-III from 5-aminolevulinate
Step 1 of 4: porphobilinogen synthase (EC 4.2.1.24). Genes: Tasa_009_169 (A0A0D6MIA6)
  2 5-aminolevulinate = porphobilinogen + 2 H2O + H(+) [RHEA:24064]
Step 2 of 4: hydroxymethylbilane synthase (EC 2.5.1.61). Genes: hemC (Tasa_012_094, A0A0D6MKW5)
  4 porphobilinogen + H2O = hydroxymethylbilane + 4 NH4(+) [RHEA:13185]
Step 4 of 4: uroporphyrinogen decarboxylase (EC 4.1.1.37). Genes: hemE (Tasa_047_004, A0A0D6MNW8)
  uroporphyrinogen III + 4 H(+) = coproporphyrinogen III + 4 CO2 [RHEA:19865]

Sub-pathway: protoporphyrinogen-IX from coproporphyrinogen-III (O2 route)
Step 1 of 1: coproporphyrinogen oxidase (EC 1.3.3.3). Genes: hemF (Tasa_012_082, A0A0D6MKA8)
  coproporphyrinogen III + O2 + 2 H(+) = protoporphyrinogen IX + 2 CO2 + 2 H2O [RHEA:18257]

Sub-pathway: protoporphyrin-IX from protoporphyrinogen-IX
Step 1 of 1. Genes: Tasa_047_002 (A0A0D6MNU7)
  protoporphyrinogen IX + 3 A = protoporphyrin IX + 3 AH2 [RHEA:62000]
